Pathway: N-Glycan biosynthesis - Salmo salar (Atlantic salmon)
KEGG pathway sasa00510
Organism: Salmo salar (Atlantic salmon) (Eukaryotes > Animals > Fishes > other Teleostei)
Projected from a reference pathway through KEGG orthologs, so not all of it need apply to this organism.
Class: Metabolism > Glycan biosynthesis and metabolism

N-glycan precursor biosynthesis (module M00055, complete in this genome):
1) Dolichyl phosphate => N-Acetyl-D-glucosaminyldiphosphodolichol. UDP-N-acetyl-alpha-D-glucosamine + Dolichyl phosphate <=> UMP + N-Acetyl-D-glucosaminyldiphosphodolichol (R05969, EC 2.7.8.15). Catalysed by UDP-N-acetylglucosamine--dolichyl-phosphate N-acetylglucosaminephosphotransferase: dpagt1 (100194816).
2) N-Acetyl-D-glucosaminyldiphosphodolichol => N,N'-Chitobiosyldiphosphodolichol. UDP-N-acetyl-D-glucosamine + N-Acetyl-D-glucosaminyldiphosphodolichol <=> UDP + N,N'-Chitobiosyldiphosphodolichol (R05970, EC 2.4.1.141). Catalysed by beta-1,4-N-acetylglucosaminyltransferase: zgc:92907 (100196090), 106563668, alg13 (106602945), 106604701; beta-1,4-N-acetylglucosaminyltransferase: alg14 (100286609).
3) N,N'-Chitobiosyldiphosphodolichol => (GlcNAc)2 (Man)1 (PP-Dol)1. GDP-D-mannose + N,N'-Chitobiosyldiphosphodolichol <=> GDP + G00003 (R05972, EC 2.4.1.142). Catalysed by beta-1,4-mannosyltransferase: alg1 (106565682), 106594383.
4) (GlcNAc)2 (Man)1 (PP-Dol)1 => (GlcNAc)2 (Man)2 (PP-Dol)1. GDP-D-mannose + G00003 <=> GDP + G00004 (R05973, EC 2.4.1.132). Catalysed by alpha-1,3/alpha-1,6-mannosyltransferase: alg2 (106574526), 106606060.
5) (GlcNAc)2 (Man)2 (PP-Dol)1 => (GlcNAc)2 (Man)3 (PP-Dol)1. GDP-D-mannose + G00004 <=> GDP + G00005 (R06238, EC 2.4.1.257). Catalysed by alpha-1,3/alpha-1,6-mannosyltransferase: alg2, 106606060.
6) (GlcNAc)2 (Man)3 (PP-Dol)1 => (GlcNAc)2 (Man)4 (PP-Dol)1. G00005 + GDP-D-mannose <=> G10526 + GDP (R06127, EC 2.4.1.131). Catalysed by alpha-1,2-mannosyltransferase: alg11 (100380802), 106586488.
7) (GlcNAc)2 (Man)4 (PP-Dol)1 => (GlcNAc)2 (Man)5 (PP-Dol)1. G10526 + GDP-D-mannose <=> G00006 + GDP (R06128, EC 2.4.1.131). Catalysed by alpha-1,2-mannosyltransferase: alg11, 106586488.
8) (GlcNAc)2 (Man)5 (PP-Dol)1 => (GlcNAc)2 (Man)6 (PP-Dol)1. Dolichyl phosphate D-mannose + G00006 <=> Dolichyl phosphate + G10595 (R06258, EC 2.4.1.258). Catalysed by alpha-1,3-mannosyltransferase: alg3 (106600580).
9) (GlcNAc)2 (Man)6 (PP-Dol)1 => (GlcNAc)2 (Man)7 (PP-Dol)1. Dolichyl phosphate D-mannose + G10595 <=> Dolichyl phosphate + G10596 (R06259, EC 2.4.1.259). Catalysed by alpha-1,2-mannosyltransferase: alg9 (106604066).
10) (GlcNAc)2 (Man)7 (PP-Dol)1 => (GlcNAc)2 (Man)8 (PP-Dol)1. Dolichyl phosphate D-mannose + G10596 <=> Dolichyl phosphate + G10597 (R06260, EC 2.4.1.260). Catalysed by alpha-1,6-mannosyltransferase: alg12 (100195409), 106609155.
11) (GlcNAc)2 (Man)8 (PP-Dol)1 => (GlcNAc)2 (Man)9 (PP-Dol)1. Dolichyl phosphate D-mannose + G10597 <=> Dolichyl phosphate + G00007 (R06261, EC 2.4.1.261). Catalysed by alpha-1,2-mannosyltransferase: alg9.
12) From the substrate of step 1: Dolichyl phosphate => Dolichyl beta-D-glucosyl phosphate. UDP-glucose + Dolichyl phosphate <=> UDP + Dolichyl beta-D-glucosyl phosphate (R01005, EC 2.4.1.117). Catalysed by dolichyl-phosphate beta-glucosyltransferase: 106563845, alg5 (106563858).
13) Dolichyl beta-D-glucosyl phosphate + (GlcNAc)2 (Man)9 (PP-Dol)1 => (Glc)1 (GlcNAc)2 (Man)9 (PP-Dol)1. Dolichyl D-glucosyl phosphate + G00007 <=> Dolichyl phosphate + G10598 (R06262, EC 2.4.1.267). Catalysed by alpha-1,3-glucosyltransferase: alg6 (106560478).
14) (Glc)1 (GlcNAc)2 (Man)9 (PP-Dol)1 => (Glc)2 (GlcNAc)2 (Man)9 (PP-Dol)1. Dolichyl D-glucosyl phosphate + G10598 <=> Dolichyl phosphate + G10599 (R06263, EC 2.4.1.265). Catalysed by alpha-1,3-glucosyltransferase: alg8 (106602843).
15) (Glc)2 (GlcNAc)2 (Man)9 (PP-Dol)1 => (Glc)3 (GlcNAc)2 (Man)9 (PP-Dol)1. Dolichyl D-glucosyl phosphate + G10599 <=> Dolichyl phosphate + G00008 (R06264, EC 2.4.1.256). Catalysed by alpha-1,2-glucosyltransferase: alg10 (106575988), 106609113.

N-glycan biosynthesis, complex type (module M00075, complete in this genome):
1) (GlcNAc)3 (Man)5 (Asn)1 => (GlcNAc)3 (Man)3 (Asn)1. G00013 + 2 H2O <=> G00014 + 2 alpha-D-Mannose (R05984, EC 3.2.1.114). Catalysed by alpha-mannosidase II: 106561301, man2a1 (106562091), 106568341, man2a2 (106573342).
2) (GlcNAc)3 (Man)3 (Asn)1 => (GlcNAc)4 (Man)3 (Asn)1. UDP-N-acetyl-D-glucosamine + G00014 <=> UDP + G00015 (R05985, EC 2.4.1.143). Catalysed by alpha-1,6-mannosyl-glycoprotein beta-1,2-N-acetylglucosaminyltransferase: mgat2 (100195434), 106571466, 106571583, 106607880.
3) (GlcNAc)4 (Man)3 (Asn)1 => (GlcNAc)5 (Man)3 (Asn)1. UDP-N-acetyl-D-glucosamine + G00015 <=> UDP + G00019 (R05986, EC 2.4.1.144). Catalysed by beta-1,4-mannosyl-glycoprotein beta-1,4-N-acetylglucosaminyltransferase: 106590617, 106590738, 106600880, 106600973.
4) From the product of step 2: (GlcNAc)4 (Man)3 (Asn)1 => (GlcNAc)5 (Man)3 (Asn)1. UDP-N-acetyl-D-glucosamine + G00015 <=> UDP + G00020 (R05987, EC 2.4.1.145). Catalysed by alpha-1,3-mannosylglycoprotein beta-1,4-N-acetylglucosaminyltransferase A/B: mgat4a (100380356), 106564713, 106586781, 106604568, 106604694, 106611774.
5) (GlcNAc)5 (Man)3 (Asn)1 => (GlcNAc)6 (Man)3 (Asn)1. UDP-N-acetyl-D-glucosamine + G00020 <=> UDP + G00021 (R05991, EC 2.4.1.155). Catalysed by alpha-1,3(6)-mannosylglycoprotein beta-1,6-N-acetyl-glucosaminyltransferase: 106574313, 106575089; mannosyl alpha-1,6-glycoprotein beta-1,6-N-acetyl-glucosaminyltransferase, isozyme B: 106564922, 106601405.
6) (GlcNAc)6 (Man)3 (Asn)1 => (GlcNAc)7 (Man)3 (Asn)1. UDP-N-acetyl-D-glucosamine + G00021 <=> UDP + G00022 (R05992, EC 2.4.1.201). Catalysed by alpha-1,3-mannosylglycoprotein beta-1,4-N-acetylglucosaminyltransferase C: 106561603, 106573111, 106573155.
7) From the product of step 2: (GlcNAc)4 (Man)3 (Asn)1 => Core fucose. GDP-L-fucose + G00015 <=> GDP + Core fucose (R05988, EC 2.4.1.68). Catalysed by glycoprotein 6-alpha-L-fucosyltransferase: 106571665, 106602554, 106608211, fut8a (106611223).
8) Core fucose => (Gal)2 (GlcNAc)4 (LFuc)1 (Man)3 (Asn)1. 2 UDP-D-galactose + Core fucose <=> 2 UDP + G00017 (R05989, EC 2.4.1.38). Catalysed by beta-1,4-galactosyltransferase 1: 106597479, 106602598, 106602599, 106604638, 106611645; beta-1,4-galactosyltransferase 2: 106569086, 106599387; beta-1,4-galactosyltransferase 3: b4galt3 (106566510), 106582539, 106605235.
9) (Gal)2 (GlcNAc)4 (LFuc)1 (Man)3 (Asn)1 => DS 3. 2 CMP-N-acetylneuraminate + G00017 <=> 2 CMP + DS 3 (R05990, EC 2.4.3.1). Catalysed by beta-galactoside alpha-2,6-sialyltransferase (sialyltransferase 1): st6gal1 (106602846).

N-glycan precursor trimming (module M00073, complete in this genome):
1) (Glc)3 (GlcNAc)2 (Man)9 (Asn)1 => (Glc)2 (GlcNAc)2 (Man)9 (Asn)1. H2O + G00009 <=> beta-D-Glucose + G00171 (R05979, EC 3.2.1.106). Catalysed by mannosyl-oligosaccharide glucosidase: mogs (106602766), 106609973.
2) (Glc)2 (GlcNAc)2 (Man)9 (Asn)1 => (Glc)1 (GlcNAc)2 (Man)9 (Asn)1. H2O + G00171 <=> D-Glucose + G00010 (R05980, EC 3.2.1.207). Catalysed by mannosyl-oligosaccharide alpha-1,3-glucosidase: ganaba (106563465), 106604381, 106612084.
3) (Glc)1 (GlcNAc)2 (Man)9 (Asn)1 => (GlcNAc)2 (Man)9 (Asn)1. H2O + G00010 <=> D-Glucose + G00011 (R05981, EC 3.2.1.207). Catalysed by mannosyl-oligosaccharide alpha-1,3-glucosidase: ganaba, 106604381, 106612084.
4) (GlcNAc)2 (Man)9 (Asn)1 => (GlcNAc)2 (Man)8 (Asn)1. H2O + G00011 <=> D-Mannose + G10694 (R06722, EC 3.2.1.209). Catalysed by endoplasmic reticulum Man9GlcNAc2 1,2-alpha-mannosidase: man1b1a (106563131), 106579997, 106585427.
5) (GlcNAc)2 (Man)8 (Asn)1 => (GlcNAc)2 (Man)5 (Asn)1. G10694 + 3 H2O <=> G00012 + 3 D-Mannose (R12479, EC 3.2.1.113). Catalysed by mannosyl-oligosaccharide alpha-1,2-mannosidase: 106570376, 106571376, 106582087, 106582899, man1a2 (106586607), 106605146, man1a1 (106607779).

Further reactions:
* (Glc)3 (GlcNAc)2 (Man)9 (PP-Dol)1 + Protein asparagine => Dolichyl diphosphate + (Glc)3 (GlcNAc)2 (Man)9 (Asn)1. Protein asparagine + G00008 <=> Dolichyl diphosphate + G00009 (R05976, EC 2.4.99.18). Catalysed by dolichyl-diphosphooligosaccharide---protein glycosyltransferase subunit 4: OST4 (106571077); dolichyl-diphosphooligosaccharide---protein glycosyltransferase: stt3a (100196703), 106570075, STT3B (106588202), 106603544, 106606144; dolichyl-diphosphooligosaccharide---protein glycosyltransferase subunit 1 (ribophorin I): 106596931; dolichyl-diphosphooligosaccharide---protein glycosyltransferase subunit DAD1/OST2: dad1 (100846962), DAD1 (106613943); dolichyl-diphosphooligosaccharide---protein glycosyltransferase subunit DDOST/WBP1: ddost (106566864); dolichyl-diphosphooligosaccharide---protein glycosyltransferase subunit MAGT1/TUSC3: 106592046, tusc3 (106602198), 106604089; oligosaccharyltransferase complex subunit OSTC: U527 (106577458); dolichyl-diphosphooligosaccharide--protein glycosyltransferase subunit KCP2: kcp2 (100195729), KCP2 (106574234), 106605672.
* Dolichol => Dolichyl phosphate. CTP + Dolichol <=> CDP + Dolichyl phosphate (R01018, EC 2.7.1.108). Catalysed by dolichol kinase: dolk (106570126).
* GDP-mannose + Dolichyl phosphate => Dolichyl phosphate D-mannose. GDP-mannose + Dolichyl phosphate <=> GDP + Dolichyl phosphate D-mannose (R01009, EC 2.4.1.83). Catalysed by dolichol-phosphate mannosyltransferase: 106566454, dpm1 (106572108); dolichol phosphate-mannose biosynthesis regulatory protein: dpm2 (100196808), DPM2 (106570017); dolichol-phosphate mannosyltransferase subunit 3: dpm3 (100195960).
* (GlcNAc)2 (Man)5 (Asn)1 => (GlcNAc)3 (Man)5 (Asn)1. UDP-N-acetyl-D-glucosamine + G00012 <=> UDP + G00013 (R05983, EC 2.4.1.101). Catalysed by alpha-1,3-mannosyl-glycoprotein beta-1,2-N-acetylglucosaminyltransferase: mgat1 (100196739), 106570655, mgat1a (106582341), mgat1b (106589048).
* Dolichyl diphosphate => Dolichyl phosphate. Dolichyl diphosphate + H2O <=> Dolichyl phosphate + Orthophosphate (R01004, EC 3.6.1.43). Catalysed by dolichyldiphosphatase: 106562872, dolpp1 (106569822).
* Polyprenol => Dolichol. Dolichol + NADP+ <=> Polyprenol + NADPH + H+ (R12299, EC 1.3.1.94). Catalysed by 3-oxo-5-alpha-steroid 4-dehydrogenase 3 / polyprenol reductase: srd5a3 (106584121).
* ditrans,polycis-Polyprenal => Dolichal. Dolichal + NADP+ <=> ditrans,polycis-Polyprenal + NADPH + H+ (R13444, EC 1.3.1.94). Catalysed by 3-oxo-5-alpha-steroid 4-dehydrogenase 3 / polyprenol reductase: srd5a3.

Interactions and regulation (reference wiring, genes placed by orthology):
* Key: -> activation, -| inhibition, => induced expression, =| repressed expression, --- binding, -+- dissociation, ..> indirect effect, -/- lost interaction, ... state change.
* man1b1a/106579997 [MAN1B]/106585427 [MAN1B] is linked to man1a2 group (man1a2, man1a1, 106570376 [MAN1A_C], 106571376 [MAN1A_C], 106582087 [MAN1A_C], 106582899 [MAN1A_C], 106605146 [MAN1A_C]) (relation type not given)
* man1a2 group is linked to mgat1 group (mgat1, mgat1a, mgat1b, 106570655 [MGAT1]) (relation type not given)

Other genes on the map:
* 106574443: beta-galactoside alpha-2,6-sialyltransferase 2-like [K00779; EC 2.4.3.1]
* 106575252: beta-galactoside alpha-2,6-sialyltransferase 2-like [K00779; EC 2.4.3.1]
* 106581977: beta-galactoside alpha-2,6-sialyltransferase 2-like [K00779; EC 2.4.3.1]
* st6gal2 (106586768): ST6 beta-galactoside alpha-2,6-sialyltransferase 2 [K00779; EC 2.4.3.1]

Modules complete in this genome:
* N-glycan precursor biosynthesis (M00055)
* N-glycosylation by oligosaccharyltransferase (M00072)
* N-glycan precursor trimming (M00073)
* N-glycan biosynthesis, complex type (M00075)
